Pathway: Alanine, aspartate and glutamate metabolism - Tropicibacter oceani
KEGG pathway try00250
Organism: Tropicibacter oceani (Prokaryotes > Bacteria > Alphaproteobacteria > Tropicibacter)
Projected from a reference pathway through KEGG orthologs, so not all of it need apply to this organism.
Class: Metabolism > Amino acid metabolism

## GABA (gamma-Aminobutyrate) shunt (module M00027, partly present)
(1) L-Glutamate => 4-Aminobutanoate. Reaction R00261. No gene is listed for this step.
(2) 4-Aminobutanoate <=> Succinate semialdehyde. 4-Aminobutanoate + 2-Oxoglutarate <=> Succinate semialdehyde + L-Glutamate (R01648, EC 2.6.1.19). Catalysed by 4-aminobutyrate aminotransferase / (S)-3-amino-2-methylpropionate transaminase / 5-aminovalerate transaminase: gabT (QF118_17720).
(3) Succinate semialdehyde => Succinate. Succinate semialdehyde + NAD+ + H2O <=> Succinate + NADH + H+ (R00713, EC 1.2.1.16). Catalysed by succinate-semialdehyde dehydrogenase / glutarate-semialdehyde dehydrogenase: QF118_02460, QF118_03810. Alternatively: Succinate semialdehyde + NADP+ + H2O <=> Succinate + NADPH + H+ (R00714, EC 1.2.1.16, 1.2.1.79). Catalysed by succinate-semialdehyde dehydrogenase / glutarate-semialdehyde dehydrogenase: QF118_02460, QF118_03810.

## Further reactions
- L-Glutamate <=> Ammonia + 2-Oxoglutarate. L-Glutamate + NAD+ + H2O <=> 2-Oxoglutarate + Ammonia + NADH + H+ (R00243, EC 1.4.1.3). Catalysed by glutamate dehydrogenase (NAD(P)+): QF118_18315.
- L-Glutamate <=> Ammonia + 2-Oxoglutarate. L-Glutamate + NADP+ + H2O <=> 2-Oxoglutarate + Ammonia + NADPH + H+ (R00248, EC 1.4.1.13, 1.4.1.3). Catalysed by glutamate dehydrogenase (NAD(P)+): QF118_18315; glutamate synthase (NADPH) large chain: gltB (QF118_08090); glutamate synthase (NADPH) small chain: QF118_08080.
- L-Glutamine + 2-Oxoglutarate => L-Glutamate. 2 L-Glutamate + NADP+ <=> L-Glutamine + 2-Oxoglutarate + NADPH + H+ (R00114, EC 1.4.1.13). Catalysed by glutamate synthase (NADPH) large chain: gltB; glutamate synthase (NADPH) small chain: QF118_08080.
- L-Glutamate => L-Glutamine. ATP + L-Glutamate + Ammonia <=> ADP + Orthophosphate + L-Glutamine (R00253, EC 6.3.1.2). Catalysed by glutamine synthetase: QF118_04050, glnA (QF118_10910), QF118_15900, QF118_15910.
- L-Glutamine => Ammonia + L-Glutamate. L-Glutamine + H2O <=> L-Glutamate + Ammonia (R00256, EC 3.5.1.2, 6.3.5.5). Catalysed by carbamoyl-phosphate synthase large subunit: carB (QF118_06185); carbamoyl-phosphate synthase small subunit: carA (QF118_15605); phosphoribosylformylglycinamidine synthase subunit PurQ / glutaminase: purQ (QF118_12085).
- L-Glutamine => Carbamoyl phosphate. 2 ATP + L-Glutamine + HCO3- + H2O <=> 2 ADP + Orthophosphate + L-Glutamate + Carbamoyl phosphate (R00575, EC 6.3.5.5). Catalysed by carbamoyl-phosphate synthase large subunit: carB; carbamoyl-phosphate synthase small subunit: carA.
- L-Glutamine => D-Glucosamine 6-phosphate. L-Glutamine + D-Fructose 6-phosphate <=> L-Glutamate + D-Glucosamine 6-phosphate (R00768, EC 2.6.1.16). Catalysed by glutamine---fructose-6-phosphate transaminase (isomerizing): glmS (QF118_11350).
- L-Glutamine => 5-Phosphoribosylamine. 5-Phosphoribosylamine + Diphosphate + L-Glutamate <=> L-Glutamine + 5-Phospho-alpha-D-ribose 1-diphosphate + H2O (R01072, EC 2.4.2.14). Catalysed by amidophosphoribosyltransferase: purF (QF118_14250).
- (S)-1-Pyrroline-5-carboxylate <=> L-Glutamate. (S)-1-Pyrroline-5-carboxylate + NAD+ + 2 H2O <=> L-Glutamate + NADH + H+ (R00707, EC 1.2.1.88). Catalysed by RHH-type transcriptional regulator, proline utilization regulon repressor / proline dehydrogenase / delta 1-pyrroline-5-carboxylate dehydrogenase: putA (QF118_07840).
- (S)-1-Pyrroline-5-carboxylate <=> L-Glutamate. (S)-1-Pyrroline-5-carboxylate + NADP+ + 2 H2O <=> L-Glutamate + NADPH + H+ (R00708, EC 1.2.1.88). Catalysed by RHH-type transcriptional regulator, proline utilization regulon repressor / proline dehydrogenase / delta 1-pyrroline-5-carboxylate dehydrogenase: putA.
- Pyruvate => L-Alanine. L-Alanine + NAD+ + H2O <=> Pyruvate + Ammonia + NADH + H+ (R00396, EC 1.4.1.1). Catalysed by alanine dehydrogenase: ald (QF118_18460).
- L-Alanine => Pyruvate. L-Alanine + Glyoxylate <=> Pyruvate + Glycine (R00369, EC 2.6.1.44). Catalysed by alanine-glyoxylate transaminase / serine-glyoxylate transaminase / serine-pyruvate transaminase: QF118_17625.
- L-Aspartate <=> Oxaloacetate. L-Aspartate + 2-Oxoglutarate <=> Oxaloacetate + L-Glutamate (R00355, EC 2.6.1.1). Catalysed by aspartate aminotransferase: QF118_07800; aspartate aminotransferase: QF118_04725.
- L-Aspartate => N6-(1,2-Dicarboxyethyl)-AMP. GTP + IMP + L-Aspartate <=> GDP + Orthophosphate + N6-(1,2-Dicarboxyethyl)-AMP (R01135, EC 6.3.4.4). Catalysed by adenylosuccinate synthase: QF118_15825.
- N6-(1,2-Dicarboxyethyl)-AMP => Fumarate. N6-(1,2-Dicarboxyethyl)-AMP <=> Fumarate + AMP (R01083, EC 4.3.2.2). Catalysed by adenylosuccinate lyase: purB (QF118_15140).
- L-Aspartate => N-Carbamoyl-L-aspartate. Carbamoyl phosphate + L-Aspartate <=> Orthophosphate + N-Carbamoyl-L-aspartate (R01397, EC 2.1.3.2). Catalysed by aspartate carbamoyltransferase catalytic subunit: QF118_04470.
- L-Aspartate => N-(L-Arginino)succinate. ATP + L-Citrulline + L-Aspartate <=> AMP + Diphosphate + N-(L-Arginino)succinate (R01954, EC 6.3.4.5). Catalysed by argininosuccinate synthase: QF118_03340.
- N-(L-Arginino)succinate => Fumarate. N-(L-Arginino)succinate <=> Fumarate + L-Arginine (R01086, EC 4.3.2.1). Catalysed by argininosuccinate lyase: argH (QF118_03870).
